Organism: Hypholoma sublateritium FD-334 SS-4. Proteins placed by automatic annotation (unreviewed entries).

Member: deoxyhypusine monooxygenase (EC 1.14.99.29). Genes: LIA1 (HYPSUDRAFT_136711, A0A0D2P5J6)
  [eIF5A protein]-deoxyhypusine + AH2 + O2 = [eIF5A protein]-hypusine + A + H2O [RHEA:14101]

Pathway: eIF5A hypusination (protein modification) in Hypholoma sublateritium FD-334 SS-4.
